1-deoxy-D-xylulose 5-phosphate biosynthesis in Pedobacter jejuensis

Class: Metabolic intermediate biosynthesis. Proteins placed by automatic annotation (unreviewed entries).

Sub-pathway: 1-deoxy-D-xylulose 5-phosphate from D-glyceraldehyde 3-phosphate and pyruvate
Step 1 of 1: 1-deoxy-D-xylulose-5-phosphate synthase (EC 2.2.1.7). Genes: dxs (D7004_00500, A0A3N0C353)
  D-glyceraldehyde 3-phosphate + pyruvate + H(+) = 1-deoxy-D-xylulose 5-phosphate + CO2 [RHEA:12605]
